Nitrate assimilation

Organism: Cucumis sativus
Source: Plant Reactome R-CSA-1119291; GO: nitrate assimilation (GO:0042128)

Inferred computationally, by protein orthology, from the curated rice pathway; names of forms and residue numbers follow that pathway's proteins.

Part of: Inorganic nutrients metabolism

Steps (the source gives no order):

Step 1: Formation of L-Gln from L-Glu in cytosol
Inputs: NH3 + ATP + L-Glu
Outputs: ADP + L-Gln + Pi
Location: cytosol
Catalysed by: glutamate-ammonia ligase, glutamine synthetase activity (EC 6.3.1.2)
Where:
  L-Glu = L-glutamate(1-)
  L-Gln = L-glutamine zwitterion
  glutamate-ammonia ligase = any of Homologues of glutamate-ammonia ligase, LOC101213413
  Homologues of glutamate-ammonia ligase = any of LOC101215515, GS1
Leads on, in another pathway, to: L-glutamine+2-oxaloglutarate+ 2 reduced ferredoxins->2 L-glutamate+2 oxidized ferredoxins (in Glutamate biosynthesis V); glutamate synthesis (NADH dependent) plastidic (in Glutamate biosynthesis IV)

Step 2: nitrate reductase (NADH)
Inputs: H+ + NADH + NO3-
Outputs: H2O + NAD+ + Nitrite
Location: cytosol
Catalysed by: Homologues of nitrate reductase (LOC_OS02G53130), nitrate reductase (NADH) activity (EC 1.7.1.1)
Where:
  NO3- = nitrate
  Homologues of nitrate reductase (LOC_OS02G53130) = any of NR2, NR3, NR1

Members (6): GS1, LOC101213413, LOC101215515, NR1, NR2, NR3